Lipid metabolism > glycerolipid metabolism > glycerolipid degradation > phospholipase activities > phospholipase A2 activities > phospholipase A2 (pPLA2-II)
Manihot esculenta, MapMan bin assignment (MapMan store resource 540)

Identifier: 5.2.10.2.2.3
Parent bin: Lipid metabolism > glycerolipid metabolism > glycerolipid degradation > phospholipase activities > phospholipase A2 activities

Genes assigned to this bin (7):
- LOC110605763 (patatin-like protein 2)
- LOC110606841 (patatin-like protein 2)
- LOC110614936 (patatin-like protein 2)
- LOC110628884 (patatin-like protein 2)
- LOC110628894 (patatin-like protein 3)
- LOC110630538 (patatin-like protein 3)
- manes.05g171300
